Organism: Dictyostelium discoideum. Proteins placed by automatic annotation (unreviewed entries).

Member: very-long-chain (3R)-3-hydroxyacyl-CoA dehydratase (EC 4.2.1.134). Genes: DDB_G0278113 (Q54YR9)
  a very-long-chain (3R)-3-hydroxyacyl-CoA = a very-long-chain (2E)-enoyl-CoA + H2O [RHEA:45812]
Other members. Genes: DDB_G0278683 (Q54Y54), cutA (DDB_G0283621, Q6TMJ4)

Pathway: fatty acid biosynthesis (lipid metabolism) in Dictyostelium discoideum.
